Atosa
Organism: Mus musculus (translated from human by orthology)
Identifier: Q69ZK7
Protein name: Atos homolog protein A

Regulation collected from pathway and interaction resources:
Signalling regulators without a cited paper, each acts on Atosa: Prkd2 [PhosphoPoint]
Tp73 (Tumor protein p73) regulates transcription of Atosa [HTRIdb; PMID 21245298]
Binding partners, no direction known: Apc [SPIKE; PMID 20936779]